Lysine biosynthesis in Thermodesulfobacterium hydrogeniphilum DSM 14290
Subsystem of EMBL GEMs Thermodesulfobacterium hydrogeniphilum DSM 14290, a genome-scale metabolic model of Thermodesulfobacterium hydrogeniphilum DSM 14290. It holds 3 reactions and 1 gene.
The model file names no subsystems; reactions are grouped by the subsystem or pathway that their identifiers have in BiGG, VMH, KEGG or MetaCyc, so a group may be only a fragment of its pathway.

1. L-2,3,4,5-tetrahydrodipicolinate N2-acetyltransferase, EC 2.3.1.89
   Acetyl-CoA + H2O + 2,3,4,5-Tetrahydrodipicolinate => CoA + N-Acetyl-L-2-amino-6-oxopimelate  (cytosol)

2. E N-acetyl-L,L-diaminopimelate aminotransferase, EC 2.6.1.-
   L-Glutamate + N-Acetyl-L-2-amino-6-oxopimelate <=> 2-Oxoglutarate + N6-Acetyl-LL-2,6-diaminoheptanedioate  (cytosol)
   Genes: WP_051920618.1

3. N-acetyl-L,L-diaminopimelate deacetylase, EC 3.5.1.47
   H2O + N6-Acetyl-LL-2,6-diaminoheptanedioate <=> LL-2,6-Diaminoheptanedioate + Acetate  (cytosol)